Predicted complex CTBP1-LCORL-ZEB2-ZNF516 and others
Organism: Homo sapiens
Complex Portal accession: CPX-16026

Components:
ZNF536 (Zinc finger protein 536, UniProt O15090)
ZEB2 (Zinc finger E-box-binding homeobox 2, UniProt O60315)
CTBP1 (C-terminal-binding protein 1, UniProt Q13363)
LCORL (Ligand-dependent nuclear receptor corepressor-like protein, UniProt Q8N3X6)
ZNF516 (Zinc finger protein 516, UniProt Q92618)

hu.MAP: huMAP3_00008.1
Evidence: machine learning method evidence used in automatic assertion (ECO:0008004)